MapMan bin: Cell wall organisation > sporopollenin > biosynthesis > transcriptional regulator (MS1)
Species: Ananas comosus
Database: MapMan bin assignment (PLAZA 5.0)
Identifier: 21.8.1.1
Parent bin: Cell wall organisation > sporopollenin > biosynthesis

Genes assigned to this bin (1):
- Aco020654
